FoxO signaling pathway - Calonectris borealis (Cory's shearwater)
KEGG pathway cbor04068
Organism: Calonectris borealis (Cory's shearwater) (Eukaryotes > Animals > Birds > other Neoaves)
Projected from a reference pathway through KEGG orthologs, so not all of it need apply to this organism.
Only part of this genome's gene assignments is listed here.
Class: Environmental Information Processing > Signal transduction

[Interactions and regulation (reference wiring, genes placed by orthology)]
* TGFB1/TGFB2/TGFB3 activates TGFBR1/TGFBR2/142083840 [TGFBR2].
* TGFBR1/TGFBR2/142083840 [TGFBR2] activates SMAD3.
* ADP activates STK11.
* STK11 activates PRKAA1 group (PRKAA1, PRKAA2, PRKAB2, PRKAB1, PRKAG1, PRKAG2, PRKAG3, 142075094 [PRKAA]) and FOXO1 group (FOXO1, FOXO3, FOXO4, FOXO6) by phosphorylation.
* PRKAA1 group activates FOXO1 group by phosphorylation.
* AMP activates STK11.
* SMAD4/142075132 [SMAD4]/142094168 [SMAD4] activates SMAD3.
* MAPK10/MAPK8/MAPK9 activates FOXO1 group by phosphorylation.
* STK4 activates FOXO1 group by phosphorylation.
* NLK inhibits FOXO1 group by phosphorylation.
* IGF1 activates IGF1R.
* IGF1R activates IRS1/IRS2/IRS4.
* IRS1/IRS2/IRS4 activates PIK3CA group (PIK3CA, PIK3CB, PIK3CD, PIK3R1, PIK3R3, PIK3R2, 142074900 [PIK3R1_2_3]).
* PIK3CA group activates Phosphatidylinositol-3,4,5-trisphosphate.
* Phosphatidylinositol-3,4,5-trisphosphate activates PDPK1.
* PDPK1 activates CHUK/IKBKB, AKT2/AKT3/AKT1 and SGK1/SGK2/SGK3 by phosphorylation.
* SGK1/SGK2/SGK3 inhibits FOXO1 group by phosphorylation.
* AKT2/AKT3/AKT1 activates CHUK/IKBKB by phosphorylation.
* AKT2/AKT3/AKT1 inhibits FOXO1 group by phosphorylation.
* CHUK/IKBKB inhibits FOXO1 group by phosphorylation.
* CHUK/IKBKB inhibits PTEN.
* PTEN inhibits Phosphatidylinositol-3,4,5-trisphosphate by dephosphorylation.
* INS activates INSR.
* INSR activates IRS1/IRS2/IRS4.
* SETD7 inhibits FOXO1 group by methylation.
* L-Glutamate activates GRM1.
* GRM1 binds HOMER1 group (HOMER1, HOMER2, HOMER3, 142075068 [HOMER], 142093924 [HOMER]) and AGAP2.
* HOMER1 group indirectly activates PIK3CA group.
* AGAP2 indirectly activates PIK3CA group.
* IL6 indirectly activates STAT3.
* STAT3 activates FOXO1 group.
* IL10 indirectly activates STAT3.
* CSNK1E activates FOXO1 group by phosphorylation.
* MAPK12 group (MAPK12, MAPK11, MAPK13, MAPK14) activates FOXO1 group by phosphorylation.
* CDK2 inhibits FOXO1 group by phosphorylation.
* PRMT1 activates FOXO1 group by methylation.
* USP7 inhibits FOXO1 group.
* FOXO1 group induces expression of CCNB1/CCNB2/CCNB3, CCND1/CCND2, CCNG2, CDKN2B/142075237 [CDKN2B], CDKN1A/142087831 [CDKN1A], CDKN1B, RBL2, PLK1 group (PLK1, PLK2, PLK3, PLK4, 142074693 [PLK2]), GADD45G group (GADD45G, GADD45A, GADD45B, 142074790 [GADD45]), FASLG, BCL2L11, TNFSF10, BCL6, BNIP3, ATG12, GABARAPL2/GABARAPL1, CAT, SOD2, ATM, PCK1/142074594 [pckA], G6PC2/G6PC3/G6PC1, IL7R, KLF2, S1PR1/S1PR4, RAG1/RAG2 and FBXO32/FBXO25.
* EGF activates EGFR.
* EGFR activates GRB2.
* GRB2 activates SOS1/SOS2.
* SOS1/SOS2 activates HRAS/KRAS/NRAS.
* HRAS/KRAS/NRAS activates BRAF/RAF1.
* BRAF/RAF1 activates MAP2K1/MAP2K2 by phosphorylation.
* MAP2K1/MAP2K2 activates MAPK1 by phosphorylation.
* MAPK1 inhibits FOXO1 group by phosphorylation.

[Genes]
* PIK3CA (142085427): (RefSeq) phosphatidylinositol 4,5-bisphosphate 3-kinase catalytic subunit alpha isoform isoform X1 [K00922; EC 2.7.1.153]
* PIK3CB (142085627): (RefSeq) phosphatidylinositol 4,5-bisphosphate 3-kinase catalytic subunit beta isoform [K00922; EC 2.7.1.153]
* PIK3CD (142092416): (RefSeq) phosphatidylinositol 4,5-bisphosphate 3-kinase catalytic subunit delta isoform isoform X1 [K00922; EC 2.7.1.153]
* G6PC2 (142083566): (RefSeq) glucose-6-phosphatase 2 [K01084; EC 3.1.3.9]
* G6PC3 (142091878): (RefSeq) glucose-6-phosphatase 3 isoform X1 [K01084; EC 3.1.3.9]
* G6PC1 (142092034): (RefSeq) glucose-6-phosphatase catalytic subunit 1 [K01084; EC 3.1.3.9]
* PTEN (142084026): (RefSeq) phosphatidylinositol 3,4,5-trisphosphate 3-phosphatase and dual-specificity protein phosphatase PTEN isoform X1 [K01110; EC 3.1.3.16, 3.1.3.48, 3.1.3.67]
* 142074594: phosphoenolpyruvate carboxykinase [GTP], mitochondrial-like [K01596; EC 4.1.1.32]
* PCK1 (142089747): (RefSeq) phosphoenolpyruvate carboxykinase, cytosolic [GTP] [K01596; EC 4.1.1.32]
* CDK2 (142073591): (RefSeq) cyclin-dependent kinase 2 isoform X1 [K02206; EC 2.7.11.22]
* 142074900: phosphoinositide-3-kinase regulatory subunit alpha/beta/delta [K02649]
* PIK3R1 (142075568): phosphoinositide-3-kinase regulatory subunit alpha/beta/delta [K02649]
* PIK3R3 (142084829): phosphoinositide-3-kinase regulatory subunit alpha/beta/delta [K02649]
* PIK3R2 (142093845): phosphoinositide-3-kinase regulatory subunit alpha/beta/delta [K02649]
* HRAS (142088040): GTPase HRas [K02833]
* SOS1 (142081035): son of sevenless [K03099]
* SOS2 (142082573): son of sevenless [K03099]
* CAT (142088247): (RefSeq) catalase isoform X1 [K03781; EC 1.11.1.6]
* SKP2 (142075486): F-box and leucine-rich repeat protein 1 (S-phase kinase-associated protein 2) [K03875]
* S1PR1 (142085006): (RefSeq) sphingosine 1-phosphate receptor 1 [K04288]
* S1PR4 (142093704): (RefSeq) sphingosine 1-phosphate receptor 4 [K04293]
* EGF (142082485): epidermal growth factor [K04357]
* EGFR (142079187): epidermal growth factor receptor isoform X1 [K04361; EC 2.7.10.1]
* GRB2 (142091131): growth factor receptor-bound protein 2 [K04364]
* BRAF (142085765): (RefSeq) serine/threonine-protein kinase B-raf isoform X1 [K04365; EC 2.7.11.1]
* RAF1 (142086373): (RefSeq) RAF proto-oncogene serine/threonine-protein kinase isoform X1 [K04366; EC 2.7.11.1]
* MAP2K1 (142086579): (RefSeq) dual specificity mitogen-activated protein kinase kinase 1 isoform X1 [K04368; EC 2.7.12.2]
* MAP2K2 (142093834): (RefSeq) dual specificity mitogen-activated protein kinase kinase 2 isoform X1 [K04369; EC 2.7.12.2]
* MAPK1 (142090310): mitogen-activated protein kinase 1 [K04371; EC 2.7.11.24]
* TGFBR2 (142079340): TGF-beta receptor type-2 [K04388; EC 2.7.11.30]
* 142083840: TGF-beta receptor type-2-like [K04388; EC 2.7.11.30]
* FASLG (142085098): tumor necrosis factor ligand superfamily member 6 [K04389]
* 142074790: growth arrest and DNA-damage-inducible protein [K04402]
* GADD45G (142076059): growth arrest and DNA-damage-inducible protein [K04402]
* GADD45A (142084689): growth arrest and DNA-damage-inducible protein [K04402]
* GADD45B (142094021): growth arrest and DNA-damage-inducible protein [K04402]
* STK4 (142089687): serine/threonine kinase 4 [K04411]
* MAPK10 (142082128): (RefSeq) mitogen-activated protein kinase 10 isoform X1 [K04440; EC 2.7.11.24]
* MAPK8 (142084235): (RefSeq) mitogen-activated protein kinase 8 isoform X1 [K04440; EC 2.7.11.24]
* MAPK9 (142088872): (RefSeq) mitogen-activated protein kinase 9 isoform X1 [K04440; EC 2.7.11.24]
* MAPK12 (142080718): (RefSeq) mitogen-activated protein kinase 12 [K04441; EC 2.7.11.24]
* MAPK11 (142080720): (RefSeq) mitogen-activated protein kinase 11 [K04441; EC 2.7.11.24]
* MAPK13 (142093232): (RefSeq) mitogen-activated protein kinase 13 isoform X1 [K04441; EC 2.7.11.24]
* MAPK14 (142093233): (RefSeq) mitogen-activated protein kinase 14 isoform X1 [K04441; EC 2.7.11.24]
* AKT2 (142074065): (RefSeq) RAC-beta serine/threonine-protein kinase [K04456; EC 2.7.11.1]
* AKT3 (142080700): (RefSeq) RAC-gamma serine/threonine-protein kinase [K04456; EC 2.7.11.1]
* AKT1 (142082681): (RefSeq) RAC-alpha serine/threonine-protein kinase [K04456; EC 2.7.11.1]
* CHUK (142084008): (RefSeq) inhibitor of nuclear factor kappa-B kinase subunit alpha isoform X1 [K04467; EC 2.7.11.10]
* NLK (142090424): serine/threonine-protein kinase NLK isoform X1 [K04468; EC 2.7.11.24]
* EP300 (142084033): histone acetyltransferase p300 [K04498; EC 2.3.1.48]
* CREBBP (142089414): CREB-binding protein isoform X1 [K04498; EC 2.3.1.48]
* 142075132: mothers against decapentaplegic homolog 4 [K04501]
* SMAD4 (142075874): mothers against decapentaplegic homolog 4 isoform X1 [K04501]
* 142094168: mothers against decapentaplegic homolog 4 [K04501]
* CCND1 (142088226): G1/S-specific cyclin-D1 [K04503]
* INS (142087960): insulin [K04526]
* INSR (142093720): insulin receptor isoform X1 [K04527; EC 2.7.10.1]
* SOD2 (142080577): (RefSeq) superoxide dismutase [Mn], mitochondrial isoform X1 [K04564; EC 1.15.1.1]
* GRM1 (142080567): (RefSeq) metabotropic glutamate receptor 1 isoform X1 [K04603]
* TGFBR1 (142079167): TGF-beta receptor type-1 [K04674; EC 2.7.11.30]
* 142075237: cyclin-dependent kinase inhibitor 2B [K04685]
* CDKN2B (142075238): cyclin-dependent kinase inhibitor 2B [K04685]
* STAT3 (142092007): signal transducer and activator of transcription 3 [K04692]
* TNFSF10 (142085441): tumor necrosis factor ligand superfamily member 10 [K04721]
* ATM (142077826): (RefSeq) serine-protein kinase ATM isoform X1 [K04728; EC 2.7.11.1]
* IL7R (142075922): interleukin-7 receptor subunit alpha isoform X1 [K05072]
* IGF1R (142086624): insulin-like growth factor 1 receptor isoform X1 [K05087; EC 2.7.10.1]
* IL6 (142079418): LOW QUALITY PROTEIN: interleukin-6 [K05405]
* IL10 (142093216): interleukin-10 [K05443]
* IGF1 (142087541): insulin-like growth factor 1 [K05459]
* CCNB1 (142075740): G2/mitotic-specific cyclin-B1 [K05868]
* PDPK1 (142089321): (RefSeq) 3-phosphoinositide-dependent protein kinase 1 isoform X1 [K06276; EC 2.7.11.1]
* CDKN1B (142087841): cyclin-dependent kinase inhibitor 1B [K06624]
* 142087831: cyclin-dependent kinase inhibitor 1A [K06625]
* CDKN1A (142093145): cyclin-dependent kinase inhibitor 1A [K06625]
* PLK1 (142089303): (RefSeq) serine/threonine-protein kinase PLK1 [K06631; EC 2.7.11.21]
* MDM2 (142081981): (RefSeq) E3 ubiquitin-protein ligase Mdm2 isoform X1 [K06643; EC 2.3.2.27]
* IRS2 (142075687): insulin receptor substrate 2 [K07187]
* IRS4 (142087794): insulin receptor substrate 2 [K07187]
* 142075094: 5'-AMP-activated protein kinase catalytic subunit alpha-1-like isoform X1 [K07198; EC 2.7.11.31]
* PRKAA1 (142075169): (RefSeq) 5'-AMP-activated protein kinase catalytic subunit alpha-1 isoform X1 [K07198; EC 2.7.11.31]
* PRKAA2 (142085235): (RefSeq) 5'-AMP-activated protein kinase catalytic subunit alpha-2 [K07198; EC 2.7.11.31]
* PRKAB2 (142085090): 5'-AMP-activated protein kinase, regulatory beta subunit [K07199]
* PRKAB1 (142090045): 5'-AMP-activated protein kinase, regulatory beta subunit [K07199]
* PRKAG1 (142073675): 5'-AMP-activated protein kinase, regulatory gamma subunit [K07200]
* PRKAG2 (142079640): 5'-AMP-activated protein kinase, regulatory gamma subunit [K07200]
* PRKAG3 (142083512): 5'-AMP-activated protein kinase, regulatory gamma subunit [K07200]
* FOXO1 (142077713): forkhead box protein O1 [K07201]
* IKBKB (142093594): (RefSeq) inhibitor of nuclear factor kappa-B kinase subunit beta isoform X1 [K07209; EC 2.7.11.10]
* STK11 (142093813): (RefSeq) serine/threonine-protein kinase STK11 isoform X1 [K07298; EC 2.7.11.1]
* KRAS (142087162): GTPase KRas [K07827]
* NRAS (142093295): GTPase NRas [K07828]
* ATG12 (142075609): ubiquitin-like protein ATG12 [K08336]
* GABARAPL2 (142087461): GABA(A) receptor-associated protein [K08341]
* GABARAPL1 (142088153): GABA(A) receptor-associated protein [K08341]
* 142074693: serine/threonine-protein kinase PLK2-like [K08861; EC 2.7.11.21]
* PLK2 (142075315): (RefSeq) serine/threonine-protein kinase PLK2 [K08861; EC 2.7.11.21]
* PLK3 (142085256): (RefSeq) serine/threonine-protein kinase PLK3 [K08862; EC 2.7.11.21]
* PLK4 (142082221): (RefSeq) serine/threonine-protein kinase PLK4 isoform X1 [K08863; EC 2.7.11.21]
* CSNK1E (142084509): (RefSeq) casein kinase I [K08960; EC 2.7.11.1]
* FOXG1 (142083275): forkhead box protein G [K09385]
* FOXO3 (142080355): forkhead box protein O3 [K09408]
* CCNG2 (142082295): cyclin G2 [K10146]
* CCND2 (142087996): G1/S-specific cyclin-D2 [K10151]
* FBXO32 (142078540): F-box protein 25/32 [K10305]
* FBXO25 (142080177): F-box protein 25/32 [K10305]
* RAG1 (142083302): (RefSeq) V(D)J recombination-activating protein 1 [K10628; EC 2.3.2.27]
* RAG2 (142083301): recombination-activating protein 2 [K10988]
* SIRT1 (142084106): (RefSeq) NAD-dependent protein deacetylase sirtuin-1 [K11411; EC 2.3.1.286]
* SETD7 (142082196): (RefSeq) histone-lysine N-methyltransferase SETD7 [K11431; EC 2.1.1.364]
* PRMT1 (142077212): (RefSeq) protein arginine N-methyltransferase 1 isoform X1 [K11434; EC 2.1.1.319]
* USP7 (142089039): (RefSeq) ubiquitin carboxyl-terminal hydrolase 7 isoform X1 [K11838; EC 3.4.19.12]
* FOXO4 (142087664): forkhead box protein O4 [K12358]
* SGK1 (142080466): (RefSeq) LOW QUALITY PROTEIN: serine/threonine-protein kinase Sgk1 [K13302; EC 2.7.11.1]
* SGK2 (142089633): (RefSeq) serine/threonine-protein kinase Sgk2 isoform X1 [K13303; EC 2.7.11.1]
* SGK3 (142078721): (RefSeq) serine/threonine-protein kinase Sgk3 isoform X1 [K13304; EC 2.7.11.1]
* TGFB1 (142074018): transforming growth factor beta-1 proprotein [K13375]
* TGFB2 (142080896): transforming growth factor beta-2 proprotein [K13376]
* TGFB3 (142082849): transforming growth factor beta-3 proprotein [K13377]
* 142075068: homer [K15010]
* HOMER1 (142075318): homer [K15010]
* HOMER2 (142086680): homer [K15010]
* 142093924: homer [K15010]
* HOMER3 (142093949): homer [K15010]
* BNIP3 (142084502): BCL2/adenovirus E1B 19 kDa protein-interacting protein 3 [K15464]
* BCL6 (142085343): B-cell lymphoma 6 protein [K15618]
* IRS1 (142085823): insulin receptor substrate 1 [K16172]
* RBL2 (142087195): retinoblastoma-like protein 2 [K16332]
* BCL2L11 (142081192): Bcl-2-like protein 11 [K16341]
* KLF2 (142093675): krueppel-like factor 2 [K17845]
* FOXO6 (142092761): forkhead box protein O6 [K17847]
* AGAP2 (142073644): Arf-GAP with GTPase, ANK repeat and PH domain-containing protein 2 [K17848]
* CCNB2 (142086769): G2/mitotic-specific cyclin-B2 [K21770]
* CCNB3 (142087892): G2/mitotic-specific cyclin-B3 [K21771]
* SMAD3 (142086574): mothers against decapentaplegic homolog 3 [K23605]
